Protein sumoylation in Aspergillus brasiliensis CBS 101740

Class: Protein modification. Proteins placed by automatic annotation (unreviewed entries).

Other members. Genes: ASPBRDRAFT_46558 (A0A1L9UCA6), ASPBRDRAFT_190810 (A0A1L9V0P3), ASPBRDRAFT_190942 (A0A1L9V116)
